(R)-pantothenate biosynthesis in Buchnera aphidicola (Brachycaudus cardui)

Class: Cofactor biosynthesis. Proteins placed by automatic annotation (unreviewed entries).

Sub-pathway: (R)-pantoate from 3-methyl-2-oxobutanoate
Step 1 of 2: 3-methyl-2-oxobutanoate hydroxymethyltransferase (EC 2.1.2.11). Genes: panB (D9V67_01010, A0A4D6XTE3)
  (6R)-5,10-methylene-5,6,7,8-tetrahydrofolate + 3-methyl-2-oxobutanoate + H2O = 2-dehydropantoate + (6S)-5,6,7,8-tetrahydrofolate [RHEA:11824]

Sub-pathway: (R)-pantothenate from (R)-pantoate and beta-alanine
Step 1 of 1: pantoate--beta-alanine ligase (AMP-forming) (EC 6.3.2.1). Genes: panC (D9V67_01005, A0A4D6Y7V1)
  (R)-pantoate + beta-alanine + ATP = (R)-pantothenate + AMP + diphosphate + H(+) [RHEA:10912]
